RNA processing > RNA modification > mRNA methylation > adenosine N6-methylation > E3 ubiquitin ligase (HAKAI)
Cucumis sativus L., MapMan bin assignment (PLAZA 5.0)

Identifier: 16.5.8.1.2
Parent bin: RNA processing > RNA modification > mRNA methylation > adenosine N6-methylation

Genes assigned to this bin (1):
- CsaV3_3G034230
